AGORA2 Collinsella aerofaciens ERR1204034: genome-scale metabolic model of Collinsella aerofaciens ERR1204034 (version 2.01)
AGORA2 reconstructs the metabolism of human-associated microbes: drafts from KBase/ModelSEED refined with the DEMETER pipeline (Heinken et al. 2023, PMID 36658342).

The model has 935 reactions, 854 metabolites and 538 genes. Metabolites by compartment: cytosol 740, extracellular space 114.

Subsystems (reactions, genes):
- Exchange/demand reaction: 125, 105
- Transport, extracellular: 120, 85
- Glycerophospholipid metabolism: 98, 14
- Fatty acid synthesis: 92, 6
- Nucleotide interconversion: 40, 18
- Cell wall biosynthesis: 38, 21
- Glycolysis/gluconeogenesis: 26, 25
- Vitamin B12 metabolism: 24, 10
- Folate metabolism: 21, 11
- Ubiquinone and other terpenoid-quinone biosynthesis: 19, 1
- Peptide metabolism: 18, 5
- Pyruvate metabolism: 16, 18
- Arginine and proline metabolism: 14, 20
- Aminosugar metabolism: 14, 13
- NAD metabolism: 14, 9
- Terpenoid backbone biosynthesis: 13, 7
- Methionine and cysteine metabolism: 12, 13
- Pentose phosphate pathway: 12, 15
- Purine synthesis: 11, 9
- Starch and sucrose metabolism: 11, 10
- Histidine metabolism: 11, 12
- Phenylalanine metabolism: 11, 12
- Galactose metabolism: 10, 12
- Glycine, serine, alanine, and threonine metabolism: 10, 10
- Purine catabolism: 9, 6
- Pyrimidine synthesis: 9, 13
- CoA synthesis: 8, 7
- Thiamine metabolism: 8, 7
- Vitamin B6 metabolism: 7, 6
- Urea cycle: 7, 6
- Reactions with no subsystem: 7, 12
- Heme synthesis: 7, 1
- Valine, leucine, and isoleucine metabolism: 7, 2
- Alanine and aspartate metabolism: 6, 10
- Lysine metabolism: 6, 3
- Citric acid cycle: 6, 3
- Tryptophan metabolism: 5, 0
- Fructose and mannose metabolism: 5, 4
- Glutamate metabolism: 5, 10
- Nucleotide salvage pathway: 4, 4
- Glutathione metabolism: 4, 5
- Pyrimidine catabolism: 4, 3
- Pentose and glucuronate interconversions: 4, 3
- Glyoxylate and dicarboxylate metabolism: 4, 6
- Beta-alanine metabolism: 3, 2
- Cholesterol metabolism: 3, 1
- Vitamin B2 metabolism: 3, 2
- Propanoate metabolism: 3, 5
- Tyrosine metabolism: 3, 8
- Fatty acid oxidation: 2, 3
- Nucleotide sugar metabolism: 2, 2
- tRNA Charging: 2, 1
- Plant polysaccharide degradation: 2, 3
- Biotin metabolism: 1, 2
- Benzoate degradation: 1, 2
- Tetrahydrobiopterin metabolism: 1, 1
- Miscellaneous: 1, 0
- Oxidative phosphorylation: 1, 1
- Selenoamino acid metabolism: 1, 1
- Lipopolysaccharide biosynthesis: 1, 1
- ROS detoxification: 1, 1
- Sulfur metabolism: 1, 1
- Unassigned: 1, 1